MapMan bin: Chromatin organisation > post-translational histone modification > histone methylation > arginine methylation > TDRD3-TOP3B methyl-arginine reader complex
Species: Oryza sativa Japonica Group
Database: MapMan bin assignment (MapMan store resource 541)
Identifier: 12.3.1.2.3
Parent bin: Chromatin organisation > post-translational histone modification > histone methylation > arginine methylation
Child terms with annotated genes: Chromatin organisation > post-translational histone modification > histone methylation > arginine methylation > TDRD3-TOP3B methyl-arginine reader complex > reader component TDRD3 (1); Chromatin organisation > post-translational histone modification > histone methylation > arginine methylation > TDRD3-TOP3B methyl-arginine reader complex > topoisomerase component TOP3b (1)

Chromatin organisation > post-translational histone modification > histone methylation > arginine methylation > TDRD3-TOP3B methyl-arginine reader complex > reader component TDRD3 (1):
LOC4323867

Chromatin organisation > post-translational histone modification > histone methylation > arginine methylation > TDRD3-TOP3B methyl-arginine reader complex > topoisomerase component TOP3b (1):
- LOC4347482 (DNA topoisomerase 3-beta-like)
